One subsystem of EMBL GEMs Cecembia lonarensis LW9, a genome-scale metabolic model of Cecembia lonarensis LW9: 3 reactions and 2 genes.
The model file names no subsystems; reactions are grouped by the subsystem or pathway that their identifiers have in BiGG, VMH, KEGG or MetaCyc, so a group may be only a fragment of its pathway.

1. Glycerate kinase, EC 2.7.1.31
   ATP + (R)-Glycerate => 3-Phospho-D-glycerate + ADP + H+  (cytosol)
   Genes: WP_009184073.1

2. Glycolate dehydrogenase (NAD), EC 1.1.1.79
   Glyoxylate + H+ + NADH => Glycolate + NAD+  (cytosol)
   Genes: WP_009183495.1

3. Glycolate dehydrogenase (NADP), EC 1.1.1.79
   Glyoxylate + H+ + NADPH => Glycolate + NADP+  (cytosol)
   Genes: WP_009183495.1

Subsystem: Glyoxylate Metabolism